Pathway: Streptomycin biosynthesis - Candidatus Thiothrix anitrata
KEGG pathway tani00521
Organism: Candidatus Thiothrix anitrata (Prokaryotes > Bacteria > other Gammaproteobacteria > Thiothrix)
The steps and any description are KEGG's general ones. This genome's genes are matched to them by orthology.
Class: Metabolism > Biosynthesis of other secondary metabolites

Streptomycin is an aminocyclitol-aminoglycoside antibiotic produced by Streptomyces griseus. Streptomycin consists of aminocyclitol (streptidine), 6-deoxyhexose (streptose), and N-methyl-L-glucosamine moieties, which are formed by independent biosynthetic pathways. All of the moieties are derived from D-glucose. The streptidine moiety is synthesized via myo-inositol, which is then oxidized at C-1 and transaminated to give scyllo-inosamine. After phosphorylation, the compound is transamidinated by arginine. The same procedure is repeated at the C-3 position. The streptose moiety is made from D-glucose via a dTDP-glucose pathway. The exact biosynthetic route for the N-methyl-L-glucosamine moiety is unknown, though the biosynthetic gene cluster have been proposed.

dTDP-L-Rha biosynthesis, Glc-1P => dTDP-L-Rha (module M00793, complete in this genome)
1) D-Glucose 1-phosphate => dTDP-glucose. dTTP + D-Glucose 1-phosphate <=> Diphosphate + dTDP-glucose (R02328, EC 2.7.7.24). Catalysed by glucose-1-phosphate thymidylyltransferase: rfbA (J8380_01525).
2) dTDP-glucose => dTDP-4-oxo-6-deoxy-D-glucose. dTDP-glucose <=> dTDP-4-oxo-6-deoxy-D-glucose + H2O (R06513, EC 4.2.1.46). Catalysed by dTDP-glucose 4,6-dehydratase: rfbB (J8380_01540).
3) dTDP-4-oxo-6-deoxy-D-glucose <=> dTDP-4-dehydro-beta-L-rhamnose (R06514, EC 5.1.3.13). Catalysed by dTDP-4-dehydrorhamnose 3,5-epimerase: rfbC (J8380_01530).
4) dTDP-4-dehydro-beta-L-rhamnose => dTDP-L-rhamnose. dTDP-L-rhamnose + NADP+ <=> dTDP-4-dehydro-beta-L-rhamnose + NADPH + H+ (R02777, EC 1.1.1.133). Catalysed by dTDP-4-dehydrorhamnose reductase: rfbD (J8380_01535).

Further reactions
* D-Glucose 1-phosphate <=> D-Glucose 6-phosphate (R08639, EC 5.4.2.2). Catalysed by phosphoglucomutase: J8380_12145.
* 1D-myo-Inositol 3-phosphate => myo-Inositol. 1D-myo-Inositol 3-phosphate + H2O <=> myo-Inositol + Orthophosphate (R01187, EC 3.1.3.25). Catalysed by myo-inositol-1(or 4)-monophosphatase: J8380_00545, J8380_06290.
* D-Glucose => D-Glucose 6-phosphate. ATP + D-Glucose <=> ADP + D-Glucose 6-phosphate (R00299, EC 2.7.1.2). Catalysed by glucokinase: glk (J8380_05545).

Modules complete in this genome
* dTDP-L-Rha biosynthesis, Glc-1P => dTDP-L-Rha (M00793)
